Peptidoglycan biosynthesis in Nocardioides pocheonensis

Class: Cell wall biogenesis. Proteins placed by automatic annotation (unreviewed entries).

Member: D-alanine--D-alanine ligase (EC 6.3.2.4). Genes: vanA (EFL26_12100, A0A3N0GNJ0), ddl (EFL26_06390, A0A3N0GUR9)
  2 D-alanine + ATP = D-alanyl-D-alanine + ADP + phosphate + H(+) [RHEA:11224]
Member: UDP-N-acetylmuramate dehydrogenase (EC 1.3.1.98). Genes: murB (EFL26_03235, A0A3N0GWW1)
  UDP-N-acetyl-alpha-D-muramate + NADP(+) = UDP-N-acetyl-3-O-(1-carboxyvinyl)-alpha-D-glucosamine + NADPH + H(+) [RHEA:12248]
Member: glutamate racemase (EC 5.1.1.3). Genes: murI (EFL26_11990, A0A3N0GNI0)
  L-glutamate = D-glutamate [RHEA:12813]
Member: UDP-N-acetylmuramoyl-L-alanine--D-glutamate ligase (EC 6.3.2.9). Genes: murD (EFL26_07305, A0A3N0GUZ5)
  UDP-N-acetyl-alpha-D-muramoyl-L-alanine + D-glutamate + ATP = UDP-N-acetyl-alpha-D-muramoyl-L-alanyl-D-glutamate + ADP + phosphate + H(+) [RHEA:16429]
Member: UDP-N-acetylglucosamine 1-carboxyvinyltransferase (EC 2.5.1.7). Genes: murA (EFL26_08915, A0A3N0GSZ1)
  phosphoenolpyruvate + UDP-N-acetyl-alpha-D-glucosamine = UDP-N-acetyl-3-O-(1-carboxyvinyl)-alpha-D-glucosamine + phosphate [RHEA:18681]
Member: UDP-N-acetylmuramate--L-alanine ligase (EC 6.3.2.8). Genes: murC (EFL26_07320, A0A3N0GV00)
  UDP-N-acetyl-alpha-D-muramate + L-alanine + ATP = UDP-N-acetyl-alpha-D-muramoyl-L-alanine + ADP + phosphate + H(+) [RHEA:23372]
Member: UDP-N-acetylmuramoyl-L-alanyl-D-glutamate--2,6-diaminopimelate ligase (EC 6.3.2.13). Genes: murE (EFL26_07290, A0A3N0GU08)
  UDP-N-acetyl-alpha-D-muramoyl-L-alanyl-D-glutamate + meso-2,6-diaminopimelate + ATP = UDP-N-acetyl-alpha-D-muramoyl-L-alanyl-gamma-D-glutamyl-meso-2,6-diaminopimelate + ADP + phosphate + H(+) [RHEA:23676]
Member: UDP-N-acetylmuramoyl-tripeptide--D-alanyl-D-alanine ligase (EC 6.3.2.10). Genes: murF (EFL26_07295, A0A3N0GUW5)
  D-alanyl-D-alanine + UDP-N-acetyl-alpha-D-muramoyl-L-alanyl-gamma-D-glutamyl-meso-2,6-diaminopimelate + ATP = UDP-N-acetyl-alpha-D-muramoyl-L-alanyl-gamma-D-glutamyl-meso-2,6-diaminopimeloyl-D-alanyl-D-alanine + ADP + phosphate + H(+) [RHEA:28374]
Member: phospho-N-acetylmuramoyl-pentapeptide-transferase (EC 2.7.8.13). Genes: mraY (EFL26_07300, A0A3N0GU60)
  UDP-N-acetyl-alpha-D-muramoyl-L-alanyl-gamma-D-glutamyl-meso-2,6-diaminopimeloyl-D-alanyl-D-alanine + di-trans,octa-cis-undecaprenyl phosphate = di-trans,octa-cis-undecaprenyl diphospho-N-acetyl-alpha-D-muramoyl-L-alanyl-D-glutamyl-meso-2,6-diaminopimeloyl-D-alanyl-D-alanine + UMP [RHEA:28386]
Member: undecaprenyldiphospho-muramoylpentapeptide beta-N-acetylglucosaminyltransferase (EC 2.4.1.227). Genes: murG (EFL26_07315, A0A3N0GU80)
  di-trans,octa-cis-undecaprenyl diphospho-N-acetyl-alpha-D-muramoyl-L-alanyl-D-glutamyl-meso-2,6-diaminopimeloyl-D-alanyl-D-alanine + UDP-N-acetyl-alpha-D-glucosamine = di-trans,octa-cis-undecaprenyl diphospho-[N-acetyl-alpha-D-glucosaminyl-(1->4)]-N-acetyl-alpha-D-muramoyl-L-alanyl-D-glutamyl-meso-2,6-diaminopimeloyl-D-alanyl-D-alanine + UDP + H(+) [RHEA:31227]
Member: lipid II isoglutaminyl synthase (glutamine-hydrolyzing) (EC 6.3.5.13); glutaminase (EC 3.5.1.2). Genes: gatD (EFL26_08420, A0A3N0GUP7)
  beta-D-GlcNAc-(1->4)-Mur2Ac(oyl-L-Ala-gamma-D-Glu-L-Lys-D-Ala-D-Ala)-di-trans,octa-cis-undecaprenyl diphosphate + L-glutamine + ATP + H2O = beta-D-GlcNAc-(1->4)-Mur2Ac(oyl-L-Ala-D-isoglutaminyl-L-Lys-D-Ala-D-Ala)-di-trans,octa-cis-undecaprenyl diphosphate + L-glutamate + ADP + phosphate + H(+) [RHEA:57928]
  L-glutamine + H2O = L-glutamate + NH4(+) [RHEA:15889]
Member: lipid II isoglutaminyl synthase (glutamine-hydrolyzing) (EC 6.3.5.13). Genes: murT (EFL26_08415, A0A3N0GUW6)
  beta-D-GlcNAc-(1->4)-Mur2Ac(oyl-L-Ala-gamma-D-Glu-L-Lys-D-Ala-D-Ala)-di-trans,octa-cis-undecaprenyl diphosphate + L-glutamine + ATP + H2O = beta-D-GlcNAc-(1->4)-Mur2Ac(oyl-L-Ala-D-isoglutaminyl-L-Lys-D-Ala-D-Ala)-di-trans,octa-cis-undecaprenyl diphosphate + L-glutamate + ADP + phosphate + H(+) [RHEA:57928]
  beta-D-GlcNAc-(1->4)-Mur2Ac(oyl-L-Ala-gamma-D-Glu-L-Lys-D-Ala-D-Ala)-di-trans,octa-cis-undecaprenyl diphosphate + ATP = beta-D-GlcNAc-(1->4)-Mur2Ac(oyl-L-Ala-gamma-D-O-P-Glu-L-Lys-D-Ala-D-Ala)-di-trans,octa-cis-undecaprenyl diphosphate + ADP [RHEA:59488]
  beta-D-GlcNAc-(1->4)-Mur2Ac(oyl-L-Ala-gamma-D-O-P-Glu-L-Lys-D-Ala-D-Ala)-di-trans,octa-cis-undecaprenyl diphosphate + NH4(+) = beta-D-GlcNAc-(1->4)-Mur2Ac(oyl-L-Ala-D-isoglutaminyl-L-Lys-D-Ala-D-Ala)-di-trans,octa-cis-undecaprenyl diphosphate + phosphate + H(+) [RHEA:57932]
Other members. Genes: EFL26_14285 (A0A3N0GPE6), EFL26_03845 (A0A3N0GW77), EFL26_01875 (A0A3N0GYS0)
